Choline degradation in Enterococcus ureasiticus

Class: Amine and polyamine metabolism. Proteins placed by automatic annotation (unreviewed entries).

Member: choline trimethylamine-lyase (EC 4.3.99.4). Genes: cutC (BCR21_00040, A0A1E5GL15)
  choline = trimethylamine + acetaldehyde [RHEA:35095]
Member. Genes: cutD (BCR21_00055, A0A1E5GL19)
  glycyl-[protein] + reduced [flavodoxin] + S-adenosyl-L-methionine = glycin-2-yl radical-[protein] + semiquinone [flavodoxin] + 5'-deoxyadenosine + L-methionine + H(+) [RHEA:61976]
